# RNA biosynthesis > organelle machinery > RNA polymerase activities > plastid-encoded RNA polymerase (PEP) complex > regulatory co-factor components > component TAC5

Organism: Medicago truncatula
Source: MapMan bin assignment (PLAZA 5.0)

Genes assigned to this bin (1):
- Medtr1g072690

Identifier: 15.6.1.2.3.1
Parent bin: RNA biosynthesis > organelle machinery > RNA polymerase activities > plastid-encoded RNA polymerase (PEP) complex > regulatory co-factor components
